Organism: Enterococcus gallinarum. Proteins placed by automatic annotation (unreviewed entries).

Sub-pathway: L-serine from 3-phospho-D-glycerate
Step 1 of 3: phosphoglycerate dehydrogenase (EC 1.1.1.95); 2-oxoglutarate reductase (EC 1.1.1.399). Genes: serA (NCTC12360_02739, A0A376H2R5)
  (2R)-3-phosphoglycerate + NAD(+) = 3-phosphooxypyruvate + NADH + H(+) [RHEA:12641]
  (R)-2-hydroxyglutarate + NAD(+) = 2-oxoglutarate + NADH + H(+) [RHEA:49612]
Step 2 of 3: phosphoserine transaminase (EC 2.6.1.52). Genes: serC (NCTC12360_02738, A0A376H098)
  O-phospho-L-serine + 2-oxoglutarate = 3-phosphooxypyruvate + L-glutamate [RHEA:14329]
  4-(phosphooxy)-L-threonine + 2-oxoglutarate = (R)-3-hydroxy-2-oxo-4-phosphooxybutanoate + L-glutamate [RHEA:16573]

Pathway: L-serine biosynthesis (amino-acid biosynthesis) in Enterococcus gallinarum.
